UMP biosynthesis via salvage pathway in Ammoniphilus oxalaticus

Class: Pyrimidine metabolism. Proteins placed by automatic annotation (unreviewed entries).

Sub-pathway: UMP from uracil
Step 1 of 1: uracil phosphoribosyltransferase (EC 2.4.2.9). Genes: upp (BEP19_12590, A0A419SGZ2)
  UMP + diphosphate = 5-phospho-alpha-D-ribose 1-diphosphate + uracil [RHEA:13017]
